Organism: Rattus norvegicus (translated from human by orthology)
Evidence: text mining, prediction, high-throughput screens or automatic expansion of pathway diagrams; not curated as such by hand

Text-mined or predicted regulation:
Transcription factors without a cited paper, each regulates transcription of [this gene product]: A0A8I5ZMQ8 [ARACNe-GTEx, PAZAR, DoRothEA confidence D]; Arid2, Foxj2, Six5 [ReMap, DoRothEA confidence D]; Ets1, Fos, Foxa1, Hnf4a, Mitf, Tfap2c, Tp53 [PAZAR, DoRothEA confidence D]

Target: A6H9R3
Identifier: A6H9R3